Organism: Ferrimonas lipolytica. Proteins placed by automatic annotation (unreviewed entries).

Sub-pathway: (S)-tetrahydrodipicolinate from L-aspartate
Step 1 of 4: aspartate kinase (EC 2.7.2.4). Genes: HER31_00830 (A0A6H1U969), lysC (HER31_00115, A0A6H1UB63)
  L-aspartate + ATP = 4-phospho-L-aspartate + ADP [RHEA:23776]
Step 1 of 4: aspartate kinase (EC 2.7.2.4); homoserine dehydrogenase (EC 1.1.1.3). Genes: metL (HER31_14255, A0A6H1UFS3)
  L-aspartate + ATP = 4-phospho-L-aspartate + ADP [RHEA:23776]
  L-homoserine + NAD(+) = L-aspartate 4-semialdehyde + NADH + H(+) [RHEA:15757]
  L-homoserine + NADP(+) = L-aspartate 4-semialdehyde + NADPH + H(+) [RHEA:15761]
Step 1 of 4: aspartate kinase (EC 2.7.2.4); homoserine dehydrogenase (EC 1.1.1.3). Genes: thrA (HER31_12010, A0A6H1UEP1)
  L-aspartate + ATP = 4-phospho-L-aspartate + ADP [RHEA:23776]
  L-homoserine + NADP(+) = L-aspartate 4-semialdehyde + NADPH + H(+) [RHEA:15761]
  L-homoserine + NAD(+) = L-aspartate 4-semialdehyde + NADH + H(+) [RHEA:15757]
Step 2 of 4: aspartate-semialdehyde dehydrogenase (EC 1.2.1.11). Genes: asd (HER31_10015, A0A6H1UDM6)
  L-aspartate 4-semialdehyde + phosphate + NADP(+) = 4-phospho-L-aspartate + NADPH + H(+) [RHEA:24284]
Step 3 of 4: 4-hydroxy-tetrahydrodipicolinate synthase (EC 4.3.3.7). Genes: dapA (HER31_08490, A0A6H1UDJ1)
  L-aspartate 4-semialdehyde + pyruvate = (2S,4S)-4-hydroxy-2,3,4,5-tetrahydrodipicolinate + H2O + H(+) [RHEA:34171]
Step 4 of 4: 4-hydroxy-tetrahydrodipicolinate reductase (EC 1.17.1.8). Genes: dapB (HER31_02865, A0A6H1UA56)
  (S)-2,3,4,5-tetrahydrodipicolinate + NAD(+) + H2O = (2S,4S)-4-hydroxy-2,3,4,5-tetrahydrodipicolinate + NADH + H(+) [RHEA:35323]
  (S)-2,3,4,5-tetrahydrodipicolinate + NADP(+) + H2O = (2S,4S)-4-hydroxy-2,3,4,5-tetrahydrodipicolinate + NADPH + H(+) [RHEA:35331]

Sub-pathway: LL-2,6-diaminopimelate from (S)-tetrahydrodipicolinate (succinylase route)
Step 1 of 3: 2,3,4,5-tetrahydropyridine-2,6-dicarboxylate N-succinyltransferase (EC 2.3.1.117). Genes: dapD (HER31_11200, A0A6H1UEZ2)
  (S)-2,3,4,5-tetrahydrodipicolinate + succinyl-CoA + H2O = (S)-2-succinylamino-6-oxoheptanedioate + CoA [RHEA:17325]
Step 3 of 3: succinyl-diaminopimelate desuccinylase (EC 3.5.1.18). Genes: dapE (HER31_08345, A0A6H1UIE1)
  N-succinyl-(2S,6S)-2,6-diaminopimelate + H2O = (2S,6S)-2,6-diaminopimelate + succinate [RHEA:22608]

Sub-pathway: DL-2,6-diaminopimelate from LL-2,6-diaminopimelate
Step 1 of 1: diaminopimelate epimerase (EC 5.1.1.7). Genes: dapF (HER31_15090, A0A6H1UIM0)
  (2S,6S)-2,6-diaminopimelate = meso-2,6-diaminopimelate [RHEA:15393]

Sub-pathway: L-lysine from DL-2,6-diaminopimelate
Step 1 of 1: diaminopimelate decarboxylase (EC 4.1.1.20). Genes: lysA (HER31_15085, A0A6H1UH11)
  meso-2,6-diaminopimelate + H(+) = L-lysine + CO2 [RHEA:15101]

Pathway: L-lysine biosynthesis via DAP pathway (amino-acid biosynthesis) in Ferrimonas lipolytica.
